Organism: Trifolium pratense
Source: PlantRegMap
Method: promoter motif matches that lie in conserved elements or pass the FunTFBS conservation filter

Targets with a functional binding site (FunTFBS) (17):
Tp57577_TGAC_v2_gene573, Tp57577_TGAC_v2_gene29452, Tp57577_TGAC_v2_gene22690, Tp57577_TGAC_v2_gene23518, Tp57577_TGAC_v2_gene8779, Tp57577_TGAC_v2_gene33623, Tp57577_TGAC_v2_gene11518, Tp57577_TGAC_v2_gene37997, Tp57577_TGAC_v2_gene33528, Tp57577_TGAC_v2_gene30541, Tp57577_TGAC_v2_gene2193, Tp57577_TGAC_v2_gene25015, Tp57577_TGAC_v2_gene23468, Tp57577_TGAC_v2_gene31376, Tp57577_TGAC_v2_gene21605, Tp57577_TGAC_v2_gene34006, Tp57577_TGAC_v2_gene32713

Targets with a motif in a conserved element (60):
Tp57577_TGAC_v2_gene10686 Tp57577_TGAC_v2_gene1156 Tp57577_TGAC_v2_gene11876 Tp57577_TGAC_v2_gene1258 Tp57577_TGAC_v2_gene12928 Tp57577_TGAC_v2_gene13678 Tp57577_TGAC_v2_gene13689 Tp57577_TGAC_v2_gene1413 Tp57577_TGAC_v2_gene14225 Tp57577_TGAC_v2_gene14312 Tp57577_TGAC_v2_gene15174 Tp57577_TGAC_v2_gene15401 Tp57577_TGAC_v2_gene15939 Tp57577_TGAC_v2_gene16440 Tp57577_TGAC_v2_gene16681 Tp57577_TGAC_v2_gene17266 Tp57577_TGAC_v2_gene17746 Tp57577_TGAC_v2_gene18073 Tp57577_TGAC_v2_gene19189 Tp57577_TGAC_v2_gene19432 Tp57577_TGAC_v2_gene20622 Tp57577_TGAC_v2_gene2202 Tp57577_TGAC_v2_gene22218 Tp57577_TGAC_v2_gene22242 Tp57577_TGAC_v2_gene22514
Tp57577_TGAC_v2_gene22516 Tp57577_TGAC_v2_gene24362 Tp57577_TGAC_v2_gene24453 Tp57577_TGAC_v2_gene24756 Tp57577_TGAC_v2_gene25777 Tp57577_TGAC_v2_gene27078 Tp57577_TGAC_v2_gene27195 Tp57577_TGAC_v2_gene2722 Tp57577_TGAC_v2_gene27680 Tp57577_TGAC_v2_gene29136 Tp57577_TGAC_v2_gene30108 Tp57577_TGAC_v2_gene30351 Tp57577_TGAC_v2_gene31359 Tp57577_TGAC_v2_gene31609 Tp57577_TGAC_v2_gene32312 Tp57577_TGAC_v2_gene32424 Tp57577_TGAC_v2_gene33904 Tp57577_TGAC_v2_gene33956 Tp57577_TGAC_v2_gene34677 Tp57577_TGAC_v2_gene35542 Tp57577_TGAC_v2_gene35684 Tp57577_TGAC_v2_gene3620 Tp57577_TGAC_v2_gene36977 Tp57577_TGAC_v2_gene37200 Tp57577_TGAC_v2_gene37575
Tp57577_TGAC_v2_gene38469 Tp57577_TGAC_v2_gene38909 Tp57577_TGAC_v2_gene443 Tp57577_TGAC_v2_gene4682 Tp57577_TGAC_v2_gene6443 Tp57577_TGAC_v2_gene8007 Tp57577_TGAC_v2_gene9149 Tp57577_TGAC_v2_gene9447 Tp57577_TGAC_v2_gene9534 Tp57577_TGAC_v2_gene9540

Regulon: Tp57577_TGAC_v2_gene37677 targets
